Organism: Salvia bowleyana
Source: MapMan bin assignment (PLAZA 5.0)

Reductase (2):
SalBow7G1618 SalBow7G4024

MapMan bin: Nutrient uptake > nitrogen assimilation > nitrate assimilation
Identifier: 25.1.3
Parent bin: Nutrient uptake > nitrogen assimilation
Child terms with annotated genes: Nutrient uptake > nitrogen assimilation > nitrate assimilation > nitrate reductase (2)
